Cytoskeleton in muscle cells - Buteo buteo (common buzzard)
KEGG pathway bbut04820
Organism: Buteo buteo (common buzzard) (Eukaryotes > Animals > Birds > Accipitriformes)
Projected from a reference pathway through KEGG orthologs, so not all of it need apply to this organism.
Class: Cellular Processes > Cell motility

## Genes
* SDC4 (142025690): syndecan-4 isoform X1 [K16338]
* SPTBN2 (142025692): spectrin beta chain, non-erythrocytic 2 [K23932]
* 142025810: myosin heavy chain 6/7 [K17751]
* 142025939: myosin heavy chain 6/7 [K17751]
* 142026078: fast skeletal myosin light chain 2 [K12758]
* COL11A2 (142026188): collagen alpha-2(XI) chain isoform X1 [K19721]
* FBN2 (142026533): fibrillin-2 [K23342]
* THBS4 (142026540): thrombospondin-4 [K04659]
* LMNB1 (142026812): lamin-B1 [K07611]
* COL9A3 (142027057): collagen alpha-3(IX) chain isoform X1 [K08131]
* ITGA2 (142027115): integrin alpha-2 [K06481]
* SPTBN4 (142027173): spectrin beta chain, non-erythrocytic 4 [K06115]
* TMOD1 (142027213): tropomodulin-1 isoform X1 [K10370]
* ITGA1 (142027272): integrin alpha-1 [K06480]
* TPM2 (142027332): tropomyosin beta chain isoform X1 [K10374]
* VCAN (142027348): versican core protein isoform X1 [K06793]
* TLN1 (142027378): talin-1 isoform X1 [K06271]
* CKM (142027385): creatine kinase M-type [K27382; EC 2.7.3.2]
* 142027972: myosin heavy chain 6/7 [K17751]
* 142028426: sodium/potassium-transporting ATPase subunit alpha [K01539; EC 7.2.2.13]
* TNNC2 (142028502): troponin C, skeletal muscle [K12042]
* 142028505: myosin heavy chain 1/2/3/4/8/13/7B/15 [K24220]
* LAMA1 (142028956): laminin subunit alpha-1 [K05637]
* MYOM1 (142028965): myomesin-1 isoform X1 [K24495]
* 142029013: desmocollin 2 [K07601]
* DSG2 (142029016): desmoglein-2 [K07597]
* DTNA (142029026): dystrobrevin alpha isoform X1 [K26998]
* TRIM55 (142029088): tripartite motif-containing protein 55 isoform X1 [K10654]
* SDC2 (142029197): syndecan-2 [K16336]
* SNTB1 (142029278): beta-1-syntrophin [K24064]
* PLEC (142029371): plectin isoform X1 [K10388]
* FLNC (142029667): filamin-C isoform X1 [K27393]
* LMOD2 (142029848): leiomodin-2 isoform X1 [K22030]
* COL5A3 (142029929): collagen alpha-3(V) chain isoform X1 [K19721]
* MYPN (142029985): myopalladin [K22028]
* ANK3 (142030078): ankyrin-3 [K09259]
* LDB3 (142030089): LIM domain-binding protein 3 isoform X1 [K19867]
* VCL (142030137): vinculin isoform X1 [K05700]
* SGCB (142030149): beta-sarcoglycan [K12566]
* MYOZ1 (142030155): myozenin-1 isoform X1 [K26050]
* PDLIM1 (142030166): PDZ and LIM domain protein 1 isoform X1 [K23353]
* C4H10orf71 (142030207): cardiac-enriched FHL2-interacting protein [K28413]
* ANKRD1 (142030227): ankyrin repeat domain-containing protein 1 [K21433]
* NRAP (142030363): nebulin-related-anchoring protein isoform X1 [K24421]
* SGCZ (142030441): zeta-sarcoglycan [K27062]
* ANKRD2 (142030675): ankyrin repeat domain-containing protein 2 [K21434]
* AGRN (142030862): agrin isoform X1 [K06254]
* ENO1 (142030870): alpha-enolase isoform X1 [K01689; EC 4.2.1.11]
* PDLIM3 (142030886): PDZ and LIM domain protein 3 isoform X1 [K23353]
* CAPZB (142030956): F-actin-capping protein subunit beta isoform X1 [K10365]
* HSPG2 (142030978): basement membrane-specific heparan sulfate proteoglycan core protein isoform X1 [K06255]
* COL6A2 (142031034): collagen alpha-2(VI) chain isoform X1 [K06238]
* COL6A1 (142031037): collagen alpha-1(VI) chain [K06238]
* COL6A3 (142031054): collagen alpha-3(VI) chain isoform X1 [K06238]
* FN1 (142031064): fibronectin isoform X1 [K05717]
* MYL1 (142031073): myosin light chain 1/3, skeletal muscle isoform isoform X1 [K05738]
* ITGAV (142031088): integrin alpha-V isoform X1 [K06487]
* COL3A1 (142031098): collagen alpha-1(III) chain [K19720]
* COL5A2 (142031099): collagen alpha-2(V) chain [K19721]
* ITGA4 (142031219): LOW QUALITY PROTEIN: integrin alpha-4 [K06483]
* 142031228: titin [K12567; EC 2.7.11.1]
* ITGA6 (142031271): integrin alpha-6 isoform X1 [K06485]
* ITGB6 (142031328): integrin beta-6 [K06589]
* DES (142031340): desmin [K07610]
* ITGB5 (142031415): integrin beta-5 [K06588]
* NEB (142031495): nebulin isoform X1 [K18267]
* FMNL2 (142031504): formin-like protein 2 isoform X1 [K23957]
* NID2 (142031793): nidogen-2 [K06826]
* DAAM1 (142031846): disheveled-associated activator of morphogenesis 1 [K04512]
* SYNE2 (142031868): nesprin-2 isoform X1 [K19346]
* INF2 (142031893): inverted formin-2 [K23958]
* SYNE3 (142031960): nesprin-3 isoform X1 [K21761]
* ACTC1 (142032138): actin, alpha cardiac muscle 1 [K12314]
* THBS1 (142032157): thrombospondin-1 [K16857]
* CAPN3 (142032235): calpain-3 isoform X1 [K08573; EC 3.4.22.54]
* SPTBN5 (142032246): spectrin beta chain, non-erythrocytic 5 [K06115]
* 142032284: PDZ and LIM domain protein 5/6/7 [K19867]
* 142032288: PDZ and LIM domain protein 5/6/7 [K19867]
* MYBPC3 (142032305): myosin-binding protein C, cardiac-type [K12568]
* ATP1B3 (142032747): sodium/potassium-transporting ATPase subunit beta-3 isoform X1 [K01540]
* COL4A3 (142032766): collagen alpha-3(IV) chain isoform X1 [K06237]
* COL4A4 (142032768): collagen alpha-4(IV) chain [K06237]
* ELN (142032959): elastin isoform X1 [K14211]
* DMD (142033553): dystrophin isoform X1 [K10366]
* MYH15 (142033773): myosin-15 [K24220]
* ATP1B1 (142033826): sodium/potassium-transporting ATPase subunit beta-1 [K01540]
* ATP1A1 (142033869): sodium/potassium-transporting ATPase subunit alpha-1 [K01539; EC 7.2.2.13]
* ENO2 (142033948): gamma-enolase isoform X1 [K01689; EC 4.2.1.11]
* ZYX (142033962): zyxin isoform X1 [K06273]
* SPTBN1 (142034316): spectrin beta chain, non-erythrocytic 1 isoform X1 [K06115]
* LAMA2 (142034424): laminin subunit alpha-2 isoform X1 [K05637]
* SYNE1 (142034515): nesprin-1 isoform X1 [K19326]
* FMNL1 (142034617): formin-like protein 1 isoform X1 [K23957]
* ITGB3 (142034640): integrin beta-3 isoform X1 [K06493]
* COL1A1 (142034674): collagen alpha-1(I) chain [K06236]
* SGCA (142034677): alpha-sarcoglycan isoform X1 [K12565]
* ITGA3 (142034679): integrin alpha-3 isoform X1 [K06482]
* TCAP (142034749): telethonin [K19879]
* JUP (142034780): junction plakoglobin [K10056]
* ITGA2B (142035049): integrin alpha-IIb isoform X1 [K06476]
* 142035061: myosin light chain 4 [K12750]
* MYOZ2 (142035393): myozenin-2 [K26050]
* SYNPO2 (142035409): synaptopodin-2 [K24066]
* ANK2 (142035530): ankyrin-2 isoform X1 [K09255]
* COMP (142035639): cartilage oligomeric matrix protein [K04659]
* TPM4 (142035689): tropomyosin alpha-4 chain isoform X1 [K10375]
* FBN3 (142035718): fibrillin-3 [K23342]
* LMNB2 (142035802): lamin-B2 isoform X1 [K07611]
* COL11A1 (142035979): collagen alpha-1(XI) chain [K19721]
* COL24A1 (142036084): collagen alpha-1(XXIV) chain isoform X1 [K19721]
* MYL2 (142036432): myosin regulatory light chain 2, ventricular/cardiac muscle isoform [K10351]
* SNTB2 (142036524): beta-2-syntrophin [K24064]
* 142036907: sodium/potassium-transporting ATPase subunit alpha [K01539; EC 7.2.2.13]
* TMOD4 (142036938): tropomodulin-4 [K10370]
* ITGA10 (142036956): integrin alpha-10 isoform X1 [K06586]
* LMNA (142037044): lamin [K12641]
* TPM3 (142037054): tropomyosin alpha-3 chain isoform X1 [K09290]
* THBS3 (142037072): thrombospondin-3 [K04659]
* PDLIM2 (142037645): PDZ and LIM domain protein 2 [K23353]
* FMN2 (142037704): formin-2 [K02184]
* ATP1B2 (142037766): sodium/potassium-transporting ATPase subunit beta-2 isoform X1 [K01540]
* LBR (142037883): delta(14)-sterol reductase LBR isoform X1 [K19532; EC 1.3.1.70]
* DAAM2 (142038005): disheveled-associated activator of morphogenesis 2 [K04512]
* ACTN2 (142038130): alpha-actinin-2 [K21073]
* NID1 (142038135): nidogen-1 isoform X1 [K06826]
* ACTA1 (142038168): actin, alpha skeletal muscle [K10354]
* THBS2 (142038192): thrombospondin-2 isoform X1 [K04659]
* 142038260: collagen type VI alpha [K06238]
* MYL3 (142038301): myosin light chain 3 [K12749]
* ACTG2 (142038327): actin, gamma-enteric smooth muscle [K12315]
* MYL7 (142038366): myosin regulatory light chain 2, atrial isoform isoform X1 [K12754]
* OBSCN (142038541): obscurin isoform X1 [K17531; EC 2.7.11.1]
* ACTG1 (142038633): actin, cytoplasmic 2 isoform X1 [K05692]
* ITGB4 (142038783): integrin beta-4 isoform X1 [K06525]
* XIRP1 (142038815): xin actin-binding repeat-containing protein 1 [K27381]
* ITGA11 (142038833): integrin alpha-11 isoform X1 [K06587]
* 142038886: myosin heavy chain 1/2/3/4/8/13/7B/15 [K24220]
* 142038887: myosin heavy chain 1/2/3/4/8/13/7B/15 [K24220]
* 142038888: myosin heavy chain 1/2/3/4/8/13/7B/15 [K24220]
* 142038889: myosin heavy chain 1/2/3/4/8/13/7B/15 [K24220]
* 142038890: myosin heavy chain 1/2/3/4/8/13/7B/15 [K24220]
* 142038891: myosin heavy chain 1/2/3/4/8/13/7B/15 [K24220]
* 142038892: myosin heavy chain 1/2/3/4/8/13/7B/15 [K24220]
* 142038893: myosin heavy chain 1/2/3/4/8/13/7B/15 [K24220]
* 142038894: myosin heavy chain 1/2/3/4/8/13/7B/15 [K24220]
* 142038895: myosin heavy chain 1/2/3/4/8/13/7B/15 [K24220]
* 142038896: myosin heavy chain 1/2/3/4/8/13/7B/15 [K24220]
* MYH10 (142038908): myosin-10 [K10352]
* 142039036: lamin B [K07611]
* FBN1 (142039070): fibrillin-1 [K06825]
* 142039084: tropomodulin [K10370]
* 142039085: tropomodulin [K10370]
* TLN2 (142039163): talin-2 isoform X1 [K06271]
* TPM1 (142039165): tropomyosin alpha-1 chain isoform X1 [K10373]
* 142039227: actin beta/gamma 1 [K05692]
* DIAPH3 (142039515): protein diaphanous homolog 3 [K05745]
* ITGB1 (142039562): integrin beta-1 isoform X1 [K05719]
* COL9A1 (142039679): collagen alpha-1(IX) chain isoform X1 [K08131]
* FHL3 (142040017): four and a half LIM domains protein 3 isoform X1 [K24414]
* COL9A2 (142040058): collagen alpha-2(IX) chain [K08131]
* MYOM3 (142040119): myomesin-3 [K24495]
* TRIM63 (142040145): E3 ubiquitin-protein ligase TRIM63 isoform X1 [K10655; EC 2.3.2.27]
* SDC3 (142040194): syndecan-3 [K16337]
* NEBL (142040243): nebulette isoform X1 [K25865]
* TNNI2 (142040258): troponin I, fast skeletal muscle [K12043]
* TNNT3 (142040260): troponin T, fast skeletal muscle isoform X1 [K12046]
* AMPD3 (142040327): AMP deaminase 3 isoform X1 [K01490; EC 3.5.4.6]
* CSRP3 (142040387): cysteine and glycine-rich protein 3 isoform X1 [K09377]
* VIM (142040391): vimentin [K07606]
* 142040408: actin, alpha cardiac muscle [K12314]
* ITGA8 (142040489): integrin alpha-8 isoform X1 [K06584]
* SDC1 (142040807): syndecan-1 [K06257]
* MYOM2 (142040894): myomesin-2 isoform X1 [K24495]
* COL1A2 (142040991): collagen alpha-2(I) chain [K06236]
* FMNL3 (142040994): formin-like protein 3 isoform X1 [K23957]
* SGCE (142041006): LOW QUALITY PROTEIN: epsilon-sarcoglycan [K27061]
* ITGA5 (142041018): integrin alpha-5 isoform X1 [K06484]
* ITGA7 (142041042): integrin alpha-7 isoform X1 [K06583]
* TRIM54 (142041125): tripartite motif-containing protein 54 [K10653]
* ITGB7 (142041231): LOW QUALITY PROTEIN: integrin beta-7 [K06590]
* ITGB8 (142041533): integrin beta-8 isoform X1 [K06591]
* SGCG (142041666): gamma-sarcoglycan isoform X1 [K12564]
* PKP2 (142041827): plakophilin-2 isoform X1 [K12642]
* SUN2 (142042014): SUN domain-containing protein 2 [K19347]
* MYH9 (142042016): myosin-9 [K10352]
* SSPN (142042043): sarcospan [K22194]
* MYBPC1 (142042045): myosin-binding protein C, slow-type isoform X1 [K12557]
* FBLN1 (142042174): fibulin-1 isoform X1 [K17307]
* CAPZA3 (142042203): F-actin-capping protein subunit alpha-3 [K10364]
* DSP (142042270): desmoplakin isoform X1 [K10381]
* FBLN2 (142042537): fibulin-2 [K17307]
* TMEM43 (142042583): transmembrane protein 43 [K27488]
* TNNC1 (142042648): troponin C, slow skeletal and cardiac muscles [K05865]
* DAG1 (142042799): dystroglycan 1 [K06265]
* LMOD3 (142042877): leiomodin-3 [K22030]
* COL4A6 (142043022): collagen alpha-6(IV) chain isoform X1 [K06237]
* COL4A5 (142043023): collagen alpha-5(IV) chain isoform X1 [K06237]
* FHL1 (142043075): four and a half LIM domains protein 1 isoform X1 [K14365]
* ITGA9 (142043106): integrin alpha-9 [K06585]
* DIAPH2 (142043170): protein diaphanous homolog 2 isoform X1 [K05745]
* ATP1B4 (142043284): protein ATP1B4 isoform X1 [K01540]
* COL27A1 (142043434): collagen alpha-1(XXVII) chain isoform X1 [K19721]
* TNNT2 (142043653): troponin T, cardiac muscle isoform X1 [K12045]
* TNNI1 (142043654): troponin I, slow skeletal muscle [K10371]
* AMPD2 (142043666): AMP deaminase 2 isoform X1 [K01490; EC 3.5.4.6]
* CSRP1 (142043701): cysteine and glycine-rich protein 1 [K09377]
* LMOD1 (142043788): leiomodin-1 [K22030]
* CAPZA1 (142043860): F-actin-capping protein subunit alpha-1 [K10364]
* SPTAN1 (142043953): spectrin alpha chain, non-erythrocytic 1 isoform X1 [K06114]
* COL5A1 (142043956): collagen alpha-1(V) chain isoform X1 [K19721]
* AMPD1 (142043970): AMP deaminase 1 [K01490; EC 3.5.4.6]
* 142044018: collagen type V/XI/XXIV/XXVII, alpha [K19721]
* MYBPH (142044092): myosin-binding protein H [K24494]
* PDLIM7 (142044131): PDZ and LIM domain protein 7 [K19867]
* PDLIM4 (142044179): PDZ and LIM domain protein 4 [K23353]
* MYOZ3 (142044382): myozenin-3 [K26050]
* SGCD (142044477): delta-sarcoglycan isoform X1 [K12563]
* MYOT (142044507): myotilin isoform X1 [K19875]
* COL4A2 (142044770): collagen alpha-2(IV) chain isoform X1 [K06237]
* COL4A1 (142044771): collagen alpha-1(IV) chain isoform X1 [K06237]
* FHL2 (142044790): four and a half LIM domains protein 2 [K14380]
* CSRP2 (142044954): cysteine and glycine-rich protein 2 [K09377]
* MYL9 (142045034): myosin regulatory light polypeptide 9 [K12755]
* DCN (142045037): decorin [K04660]
* ACTB (142045109): actin, cytoplasmic 1 isoform X1 [K05692]
* SUN1 (142045226): SUN domain-containing protein 1 isoform X1 [K19347]
* SNTA1 (142045445): alpha-1-syntrophin [K24063]
* MYH11 (142045449): myosin-11 isoform X1 [K10352]
* MYH7B (142045453): myosin-7B [K24220]
* CAPZA2 (142045535): F-actin-capping protein subunit alpha-2 isoform X1 [K10364]

## Related pathways
* ECM-receptor interaction; Motor proteins
